Organism: Avicennia marina
Source: MapMan bin assignment (PLAZA 5.0)

Genes assigned to this bin (2):
- MSTRG.5048
- MSTRG.17001

MapMan bin: Coenzyme metabolism > chlorophyll metabolism > chlorophyll catabolism > PAO-phyllobilin pathway > pheophytin pheophorbide hydrolase (PPH)
Identifier: 7.13.2.5.2
Parent bin: Coenzyme metabolism > chlorophyll metabolism > chlorophyll catabolism > PAO-phyllobilin pathway
